One subsystem of EMBL GEMs Pedobacter oryzae DSM 19973, a genome-scale metabolic model of Pedobacter oryzae DSM 19973: 5 reactions and 6 genes.
The model file names no subsystems; reactions are grouped by the subsystem or pathway that their identifiers have in BiGG, VMH, KEGG or MetaCyc, so a group may be only a fragment of its pathway.

1. Futalosine synthase
   Chorismate + H+ + IMP + Phosphoenolpyruvate → CO2 + 2 Phosphate + Pyruvate + Futalosine  (cytosol)
   Genes: WP_026898318.1

2. Futalosine hydrolase, EC 3.2.2.26
   H2O + Futalosine → Hypoxanthine + De-hypoxanthine futalosine  (cytosol)
   Genes: WP_026897183.1

3. Dehypoxanthinylfutalosine cyclase
   2 S-Adenosyl-L-methionine + 2 Flavodoxin reduced + De-hypoxanthine futalosine → 2 5'-Deoxyadenosine + 2 Flavodoxin semi oxidized + 2 L-Methionine + Cyclic de-hypoxanthine futalosine  (cytosol)
   Genes: WP_026899340.1 or WP_051189637.1

4. 1,4-dihydroxy-6-naphthoate synthase
   Cyclic de-hypoxanthine futalosine → 1,4-Dihydroxy-2-naphthoate + D-Glyceraldehyde  (cytosol)
   Genes: WP_026897184.1

5. Phosphopantothenate-cysteine ligase, EC 6.3.2.5
   D-4'-Phosphopantothenate + CTP + L-Cysteine → N-((R)-4-Phosphopantothenoyl)-L-cysteine + CDP + H+ + Phosphate  (cytosol)
   Genes: WP_026898854.1

Subsystem: Vitamins and Cofactor Biosynthesis